A KEGG organism pathway
Organism: Pseudomonas kermanshahensis (Prokaryotes > Bacteria > other Gammaproteobacteria > Pseudomonas)
The steps and any description are KEGG's general ones. This genome's genes are matched to them by orthology.
Only part of this genome's gene assignments is listed here.

[Reaction sequence 1]
1) 3-Phospho-D-glycerate => 3-Phosphonooxypyruvate. 3-Phospho-D-glycerate + NAD+ <=> 3-Phosphonooxypyruvate + NADH + H+ (R01513, EC 1.1.1.95). Catalysed by D-3-phosphoglycerate dehydrogenase / 2-oxoglutarate reductase: serA (PZ739_26535).
2) 3-Phosphonooxypyruvate => O-Phospho-L-serine. O-Phospho-L-serine + 2-Oxoglutarate <=> 3-Phosphonooxypyruvate + L-Glutamate (R04173, EC 2.6.1.52). Catalysed by phosphoserine aminotransferase: serC (PZ739_06740).
3) O-Phospho-L-serine => L-Serine. O-Phospho-L-serine + H2O <=> L-Serine + Orthophosphate (R00582, EC 3.1.3.3). Catalysed by phosphoserine phosphatase: serB (PZ739_25245).

[Reaction sequence 2 (genes listed for only part of it)]
1) Glycine => L-Serine. 5,10-Methylenetetrahydrofolate + Glycine + H2O <=> Tetrahydrofolate + L-Serine (R00945, EC 2.1.2.1). Catalysed by glycine hydroxymethyltransferase: PZ739_01640, PZ739_03385, PZ739_16740.
2) L-Serine => Hydroxypyruvate. Reaction R00588.
3) Hydroxypyruvate => D-Glycerate. D-Glycerate + NAD+ <=> Hydroxypyruvate + NADH + H+ (R01388, EC 1.1.1.29). Catalysed by glycerate dehydrogenase: PZ739_03880, PZ739_10855, PZ739_14365.
4) D-Glycerate => 2-Phospho-D-glycerate. D-Glycerate + ATP <=> 2-Phospho-D-glycerate + ADP (R08572, EC 2.7.1.165). Catalysed by glycerate 2-kinase: PZ739_20065.
5) 2-Phospho-D-glycerate <=> Phosphoenolpyruvate. 2-Phospho-D-glycerate <=> Phosphoenolpyruvate + H2O (R00658, EC 4.2.1.11). Catalysed by enolase 1/2/3: eno (PZ739_05760).
6) Phosphoenolpyruvate => Oxaloacetate. Orthophosphate + Oxaloacetate <=> H2O + Phosphoenolpyruvate + CO2 (R00345, EC 4.1.1.31). Catalysed by phosphoenolpyruvate carboxylase: ppc (PZ739_05515).
7) Oxaloacetate => (S)-Malate. (S)-Malate + NAD+ <=> Oxaloacetate + NADH + H+ (R00342, EC 1.1.1.37). Catalysed by malate dehydrogenase: PZ739_03345.
8) (S)-Malate => L-Malyl-CoA. Reaction R01256.
9) L-Malyl-CoA => Glyoxylate. Reaction R00473.
10) Glyoxylate => Glycine. Reaction R00588.

[Reaction sequence 3 (genes listed for only part of it)]
1) Formaldehyde => Glycerone. Reaction R01440.
2) Glycerone => Glycerone phosphate. Reaction R01011.
3) Glycerone phosphate <=> D-Fructose 1,6-bisphosphate. D-Fructose 1,6-bisphosphate <=> Glycerone phosphate + D-Glyceraldehyde 3-phosphate (R01068, EC 4.1.2.13). Catalysed by fructose-bisphosphate aldolase, class II: fba (PZ739_25490).
4) D-Fructose 1,6-bisphosphate => D-Fructose 6-phosphate. D-Fructose 1,6-bisphosphate + H2O <=> D-Fructose 6-phosphate + Orthophosphate (R00762, EC 3.1.3.11). Catalysed by fructose-1,6-bisphosphatase I: PZ739_25905.

[Further reactions]
- Acetyl phosphate <=> Acetyl-CoA. Acetyl-CoA + Orthophosphate <=> CoA + Acetyl phosphate (R00230, EC 2.3.1.8). Catalysed by phosphate acetyltransferase: pta (PZ739_03935).
- Acetate <=> Acetyl-CoA. ATP + Acetate + CoA <=> AMP + Diphosphate + Acetyl-CoA (R00235, EC 6.2.1.1). Catalysed by acetyl-CoA synthetase: PZ739_08645, acs (PZ739_20730), acs (PZ739_24195).
- (2R)-3-Sulfolactate => 3-Sulfopyruvate. (2R)-3-Sulfolactate + NAD+ <=> 3-Sulfopyruvate + NADH + H+ (R07136, EC 1.1.1.37). Catalysed by malate dehydrogenase: PZ739_03345.
- L-Serine => 5,10-Methylenetetrahydromethanopterin. L-Serine + 5,6,7,8-Tetrahydromethanopterin <=> 5,10-Methylenetetrahydromethanopterin + Glycine + H2O (R09099, EC 2.1.2.1). Catalysed by glycine hydroxymethyltransferase: PZ739_01640, PZ739_03385, PZ739_16740.
- 2-Phospho-D-glycerate <=> 3-Phospho-D-glycerate (R01518, EC 5.4.2.12). Catalysed by 2,3-bisphosphoglycerate-independent phosphoglycerate mutase: gpmI (PZ739_25975).
- Formate => CO2. Formate + NAD+ <=> H+ + CO2 + NADH (R00519, EC 1.17.1.9). Catalysed by formate dehydrogenase major subunit: fdnG (PZ739_02565), fdhF (PZ739_08505), fdnG (PZ739_13370); formate dehydrogenase iron-sulfur subunit: fdxH (PZ739_02570), PZ739_08500, fdxH (PZ739_13375); formate dehydrogenase subunit delta: PZ739_08510; formate dehydrogenase subunit gamma: PZ739_02575, PZ739_08495, PZ739_13380.
- Pyruvate => Phosphoenolpyruvate. ATP + Pyruvate + H2O <=> AMP + Phosphoenolpyruvate + Orthophosphate (R00199, EC 2.7.9.2). Catalysed by pyruvate, water dikinase: ppsA (PZ739_07955).
- Methylamine => Formaldehyde. Methylamine + H2O + 2 Amicyanin <=> Formaldehyde + Ammonia + 2 Reduced amicyanin + 2 H+ (R00606, EC 1.4.9.1). Catalysed by quinohemoprotein amine dehydrogenase: peaA (PZ739_15150); methylamine dehydrogenase light chain: PZ739_16415; methylamine dehydrogenase heavy chain: PZ739_16400.
- Formaldehyde => Formate. Formaldehyde + NAD+ + H2O <=> Formate + NADH + H+ (R00604, EC 1.2.1.46). Catalysed by glutathione-independent formaldehyde dehydrogenase: fdhA (PZ739_01670).
- S-(Hydroxymethyl)glutathione => S-Formylglutathione. S-(Hydroxymethyl)glutathione + NAD+ <=> S-Formylglutathione + NADH + H+ (R06983, EC 1.1.1.284). Catalysed by S-(hydroxymethyl)glutathione dehydrogenase / alcohol dehydrogenase: PZ739_05780.
- S-Formylglutathione => Formate. S-Formylglutathione + H2O <=> Formate + Glutathione (R00527, EC 3.1.2.12). Catalysed by S-formylglutathione hydrolase: fghA (PZ739_05785).
- Methylamine => N-Methyl-L-glutamate. Methylamine + L-Glutamate <=> Ammonia + N-Methyl-L-glutamate (R01586, EC 2.1.1.21). Catalysed by methylamine---glutamate N-methyltransferase subunit A: PZ739_16295; methylamine---glutamate N-methyltransferase subunit B: PZ739_16290; methylamine---glutamate N-methyltransferase subunit C: PZ739_16285.
- Trimethylamine => Trimethylamine N-oxide. Trimethylamine + NADPH + H+ + Oxygen <=> Trimethylamine N-oxide + NADP+ + H2O (R05623, EC 1.14.13.148). Catalysed by trimethylamine monooxygenase: PZ739_16185.

This pathway is Methane metabolism - Pseudomonas kermanshahensis.
KEGG pathway pkm00680
Class: Metabolism > Energy metabolism

[Modules complete in this genome]
- Serine biosynthesis, glycerate-3P => serine (M00020)
